RNA degradation - Thermomonas brevis
KEGG pathway tbv03018
Organism: Thermomonas brevis (Prokaryotes > Bacteria > other Gammaproteobacteria > Thermomonas)
Genes are placed on KEGG's reference pathway by orthology. The organism may not use every step.
Class: Genetic Information Processing > Folding, sorting and degradation

Genes
  H9L17_10400: RNA pyrophosphohydrolase [K08311; EC 3.6.1.-]
  H9L17_15165: Rne/Rng family ribonuclease [K08300; EC 3.1.26.12]
  rhlB (H9L17_09270): ATP-dependent RNA helicase RhlB [K03732; EC 5.6.2.7]
  eno (H9L17_12710): phosphopyruvate hydratase [K01689; EC 4.2.1.11]
  pnp (H9L17_01855): polyribonucleotide nucleotidyltransferase [K00962; EC 2.7.7.8]
  H9L17_13395: DEAD/DEAH box helicase [K11927; EC 5.6.2.7]
  rnr (H9L17_13720): ribonuclease R [K12573; EC 3.1.13.1]
  H9L17_01965: DEAD/DEAH box helicase [K05592; EC 5.6.2.7]
  recQ (H9L17_11515): DNA helicase RecQ [K03654; EC 5.6.2.4]
  rho (H9L17_09260): transcription termination factor Rho [K03628]
  dnaK (H9L17_00170): molecular chaperone DnaK [K04043]
  groL (H9L17_06565): chaperonin GroEL [K04077; EC 5.6.1.7]
  hfq (H9L17_04225): RNA chaperone Hfq [K03666]
  ppk1 (H9L17_04720): polyphosphate kinase 1 [K00937; EC 2.7.4.1]
  ppk2 (H9L17_11940): polyphosphate kinase 2 [K22468; EC 2.7.4.34]
  pcnB (H9L17_02775): polynucleotide adenylyltransferase PcnB [K00970; EC 2.7.7.19]
